# O-Antigen repeat unit biosynthesis - Xylanibacter ruminicola
KEGG pathway pru00542
Organism: Xylanibacter ruminicola (Prokaryotes > Bacteria > Bacteroidota > Xylanibacter)
Genes are placed on KEGG's reference pathway by orthology. The organism may not use every step.
Class: Metabolism > Glycan biosynthesis and metabolism

Genes
PRU_0112: glycosyl transferase family protein [K02851; EC 2.7.8.33, 2.7.8.35]
PRU_0113: glycosyl transferase family protein [K02851; EC 2.7.8.33, 2.7.8.35]
